Arginine and proline metabolism in Streptococcus sinensis
Subsystem of 176090.4 (emmamglass/ProbioticsAndWomensHealth), a genome-scale metabolic model of Streptococcus sinensis. It holds 19 reactions and 25 genes.
The model file names no subsystems; reactions are grouped by the subsystem or pathway that their identifiers have in BiGG, VMH, KEGG or MetaCyc, so a group may be only a fragment of its pathway.
Gene identifiers with a prefix, such as fbt:D770_25305, appear to be sequence matches in KEGG and can belong to other species.

- 4-Guanidinobutanamide + H2O → 4-Guanidinobutanoate + NH3 in the cytosol. 4-Guanidinobutanamide amidohydrolase (EC 3.5.1.4), encoded by fbt:D770_25305 or vei:Veis_0353 or lagg:B0E33_10030.
- H2O + L-Arginine → Citrulline + NH3 in the cytosol. ARGININE-DEIMINASE-RXN (EC 3.5.3.6), encoded by soi:I872_07190.
- 2-Oxoglutarate + N-Acetylornithine ⇌ L-Glutamate + 2-Acetamido-5-oxopentanoate in the cytosol. 2-N-acetyl-L-ornithine:2-oxoglutarate 5-aminotransferase (EC 2.6.1.11), encoded by ssa:SSA_0760.
- Acetyl-CoA + L-Glutamate → CoA + N-Acetyl-L-glutamate + H+ in the cytosol. Amino-Acid N-Acetyltransferase (EC 2.3.1.1), encoded by soi:I872_01390 or ssa:SSA_0758 or cthm:CFE_2384 or alo:CRK58471 or sib:SIR_0134.
- N-Acetylornithine + L-Glutamate ⇌ Ornithine + N-Acetyl-L-glutamate in the cytosol. 2-N-acetyl-L-ornithine:L-glutamate N-acetyltransferase (EC 2.3.1.35), encoded by ssa:SSA_0758.
- Ornithine + Carbamoylphosphate → Phosphate + H+ + Citrulline in the cytosol. Carbamoyl-phosphate:L-ornithine carbamoyltransferase (EC 2.1.3.3), encoded by sgo:SGO_1592.
- ATP + N-Acetyl-L-glutamate ⇌ ADP + n-acetylglutamyl-phosphate in the cytosol. ACETYLGLUTKIN-RXN (EC 2.7.2.8), encoded by ssa:SSA_0759.
- n-acetylglutamyl-phosphate + NADPH + H+ ⇌ 2-Acetamido-5-oxopentanoate + NADP + Phosphate in the cytosol. N-Acetyl-G-Glutamyl-Phosphate Reductase, Irreversible, Mitochondrial (EC 1.2.1.38), encoded by sgo:SGO_1569.
- ATP + L-Glutamate ⇌ L-Glutamyl 5-phosphate + ADP in the cytosol. ATP-L-glutamate 5-phosphotransferase (EC 2.7.2.11), encoded by sgo:SGO_1097.
- NADPH + H+ + L-Glutamyl 5-phosphate → L-Glutamate5-semialdehyde + NADP + Phosphate in the cytosol. Glutamate-5-Semialdehyde Dehydrogenase, Glyoxysome (EC 1.2.1.41), encoded by ssa:SSA_1073.
- Putrescine + Acetyl-CoA → N-Acetylputrescine + CoA + H+ in the cytosol. Acetyl-Coa:Putrescine N-Acetyltransferase (EC 2.3.1.57), encoded by caby:Cabys_3246 or fbu:UJ101_02675 or sbx:CA265_07995 or apv:Apar_1167.
- L-Proline + NADP ⇌ 1-Pyrroline-5-carboxylate + NADPH + 2 H+ in the cytosol. 1-pyrroline-5-carboxylate reductase (EC 1.5.1.2), encoded by sgo:SGO_1099 or fpla:A4U99_07255.
- NAD + L-Proline ⇌ NADH + 2 H+ + 1-Pyrroline-5-carboxylate in the cytosol. 1-pyrroline-5-carboxylate reductase (EC 1.5.1.2), encoded by sgo:SGO_1099 or fpla:A4U99_07255.
- trans-4-Hydroxy-L-proline + NAD ⇌ 3-Hydroxy-L-1-pyrroline-5-carboxylate + NADH + 2 H+ in the cytosol. HPROa (EC 1.5.1.2), encoded by sgo:SGO_1099 or fpla:A4U99_07255.
- NADP + trans-4-Hydroxy-L-proline ⇌ NADPH + 2 H+ + 3-Hydroxy-L-1-pyrroline-5-carboxylate in the cytosol. L-hydroxyproline dehydrogenase (NADP) (EC 1.5.1.2), encoded by sgo:SGO_1099 or fpla:A4U99_07255.
- Allophanate + H2O + 3 H+ → 2 CO2 + 2 NH3 in the cytosol. Urea-1-carboxylate amidohydrolase (EC 3.5.1.54), encoded by ndp:E2C04_14660.
- Creatinine + H2O + H+ ⇌ N-Methylhydantoin + NH3 in the cytosol. Creatinine iminohydrolase (EC 3.5.4.1, 3.5.4.21), encoded by nma:NMA1129.
- 5-Aminopentanoate + (R)-Lipoic acid ⇌ D-Proline + Dihydrolipoate in the cytosol. 5-Aminopentanoate:lipoate oxidoreductase (cyclizing) (EC 1.21.4.1), encoded by ssa:SSA_2021.
- Creatinine + H2O ⇌ Creatine in the cytosol. Creatinine amidohydrolase (EC 3.5.2.10), encoded by crs:FQB35_12790.

Genes: soi:I872_01390, ssa:SSA_0758, cthm:CFE_2384, alo:CRK58471, sib:SIR_0134, fbt:D770_25305, vei:Veis_0353, lagg:B0E33_10030, soi:I872_07190, sgo:SGO_1569, ssa:SSA_0760, caby:Cabys_3246, fbu:UJ101_02675, sbx:CA265_07995, apv:Apar_1167, sgo:SGO_1097, sgo:SGO_1099, fpla:A4U99_07255, ssa:SSA_1073, sgo:SGO_1592, ssa:SSA_0759, ndp:E2C04_14660, nma:NMA1129, ssa:SSA_2021, crs:FQB35_12790